Butanoate metabolism in Clostridium argentinense CDC 2741

Class: Lipid metabolism. Proteins placed by automatic annotation (unreviewed entries).

Other members. Genes: U732_3219 (A0A0C1R816)
